One subsystem of phaeogem Chrysoparadoxa australica, a genome-scale metabolic model of Chrysoparadoxa australica: 3 reactions and 7 genes.

1. 4-Carboxymuconolactone carboxy-lyase
   H+ + (2-carboxy-2,5-dihydro-5-oxofuran-2-yl)-acetate → CO2 + (4,5-dihydro-5-oxofuran-2-yl)-acetate  (cytosol)
   Genes: (C_australica_Contig_20659_1_1) or (C_australica_Contig_8896_1_1)

2. 4-Carboxymethylbut-3-en-4-olide enol-lactonohydrolase
   H2O + (4,5-dihydro-5-oxofuran-2-yl)-acetate → H+ + 3-oxoadipate  (cytosol)
   Genes: (C_australica_Contig_8896_1_1) or (C_australica_Contig_5877_1_1) or (C_australica_Contig_1712_1_1)

3. Protocatechuate:oxygen 3,4-oxidoreductase (decyclizing)
   dioxygen + protocatechuate → 2 H+ + 3-carboxy-cis,cis-muconate  (cytosol)
   Genes: (C_australica_Contig_16220_1_1) or (C_australica_Contig_16003_2_1) or (C_australica_Contig_12939_1_1)

Subsystem: protocatechuate degradation II (ortho-cleavage pathway)